Predicted complex ADAM9-EXT1-HSPA13-TSPAN18
Organism: Homo sapiens
Complex Portal accession: CPX-18575

Components:
- HSPA13 (Heat shock 70 kDa protein 13, UniProt P48723)
- ADAM9 (Disintegrin and metalloproteinase domain-containing protein 9, UniProt Q13443)
- EXT1 (Exostosin-1, UniProt Q16394)
- TSPAN18 (Tetraspanin-18, UniProt Q96SJ8)

hu.MAP: huMAP3_11087.1
Evidence: machine learning method evidence used in automatic assertion (ECO:0008004)